Propanoate metabolism in Cupriavidus nantongensis
Subsystem of 1796606.3 (emmamglass/ProbioticsAndWomensHealth), a genome-scale metabolic model of Cupriavidus nantongensis. It holds 12 reactions and 19 genes.
The model file names no subsystems; reactions are grouped by the subsystem or pathway that their identifiers have in BiGG, VMH, KEGG or MetaCyc, so a group may be only a fragment of its pathway.
The model names genes by KEGG entries, such as iag:Igag_1585. These are probably homologs, not this organism's own genes.

1. Propanoate:CoA ligase (ADP-forming), EC 6.2.1.13
   Propionate + ATP + CoA <=> ADP + Phosphate + Propionyl-CoA  (cytosol)
   Genes: iag:Igag_1585

2. Propanoyl-Coa:Oxaloacetate C-Propanoyltransferase, EC 2.3.3.5, 4.1.3.31
   H2O + Oxaloacetate + Propionyl-CoA => 2-Methylcitrate + CoA + H+  (cytosol)
   Genes: cti:RALTA_A2135 or cti:RALTA_A1600

3. PTAALT-RXN, EC 2.3.1.-, 2.3.1.222, 2.3.1.8
   Phosphate + Propionyl-CoA <=> CoA + Propionyl phosphate  (cytosol)
   Genes: cuh:BJN34_03735 or cti:RALTA_B1570

4. ATP:propanoate phosphotransferase, EC 2.7.2.1, 2.7.2.15
   ATP + Propionate <=> Propionyl phosphate + ADP  (cytosol)
   Genes: hyb:Q5W_09995 or cuh:BJN34_03730 or achr:C2U31_11105

5. Propionyladenylate:Coa Propionyltransferase, EC 6.2.1.1, 6.2.1.17
   CoA + Propionyladenylate <=> AMP + H+ + Propionyl-CoA  (cytosol)
   Genes: cti:RALTA_A1174 or thb:N186_05780 or cti:RALTA_B0925 or cti:RALTA_A1993 or cti:RALTA_A2028

6. Lactoyl-Coa:Propanoate Coa-Transferase, EC 2.8.3.-, 2.8.3.1
   Lactoyl-CoA + Propionate <=> Propionyl-CoA + L-Lactate  (cytosol)
   Genes: cti:RALTA_A2211

7. Glycerone-Phosphate Phosphate-Lyase (Methylglyoxal-Forming), EC 4.2.3.3
   Glycerone-phosphate => Phosphate + 2-Oxopropanal  (cytosol)
   Genes: cti:RALTA_A0877

8. ATP:propanoate adenyltransferase, EC 6.2.1.1, 6.2.1.17
   ATP + Propionate => Propionyladenylate + PPi  (cytosol)
   Genes: cti:RALTA_A1174 or thb:N186_05780 or cti:RALTA_B0925 or cti:RALTA_A1993 or cti:RALTA_A2028

9. 2-Hydroxybutyrate:NAD+ oxidoreductase, EC 1.1.1.27
   2-Hydroxybutyrate + NAD <=> NADH + H+ + 2-Oxobutyrate  (cytosol)
   Genes: cpau:EHF44_02600

10. 2-Methylisocitrate Dehydratase, EC 4.2.1.99
   cis-2-Methylaconitate + H2O <=> Methylisocitrate  (cytosol)
   Genes: cti:RALTA_B0366

11. (2S,3R)-3-Hydroxybutane-1,2,3-tricarboxylate pyruvate-lyase, EC 4.1.3.30
   Methylisocitrate <=> Pyruvate + Succinate  (cytosol)
   Genes: rpj:N234_11035

12. Malonyl-Coa:Pyruvate Carboxytransferase, EC 2.1.3.1
   Pyruvate + Malonyl-CoA <=> Acetyl-CoA + Oxaloacetate  (cytosol)
   Genes: bsol:FSW04_00200

Genes: iag:Igag_1585, hyb:Q5W_09995, cuh:BJN34_03730, achr:C2U31_11105, cti:RALTA_A0877, cti:RALTA_A2135, cti:RALTA_A1600, cuh:BJN34_03735, cti:RALTA_B1570, cti:RALTA_A1174, thb:N186_05780, cti:RALTA_B0925, cti:RALTA_A1993, cti:RALTA_A2028, cpau:EHF44_02600, bsol:FSW04_00200, cti:RALTA_B0366, cti:RALTA_A2211, rpj:N234_11035